L-valine biosynthesis in Kockovaella imperatae

Class: Amino-acid biosynthesis. Proteins placed by automatic annotation (unreviewed entries).

Sub-pathway: L-valine from pyruvate
Step 1 of 4: acetolactate synthase (EC 2.2.1.6). Genes: BD324DRAFT_642332 (A0A1Y1UF91)
  2 pyruvate + H(+) = (2S)-2-acetolactate + CO2 [RHEA:25249]
Step 2 of 4: ketol-acid reductoisomerase (NADP(+)) (EC 1.1.1.86); ketol-acid reductoisomerase [NAD(P)(+)] (EC 1.1.1.383). Genes: BD324DRAFT_618469 (A0A1Y1UNJ4)
  (2R)-2,3-dihydroxy-3-methylbutanoate + NADP(+) = (2S)-2-acetolactate + NADPH + H(+) [RHEA:22068]
  (2R,3R)-2,3-dihydroxy-3-methylpentanoate + NADP(+) = (S)-2-ethyl-2-hydroxy-3-oxobutanoate + NADPH + H(+) [RHEA:13493]
Step 3 of 4: dihydroxy-acid dehydratase (EC 4.2.1.9). Genes: BD324DRAFT_628849 (A0A1Y1UEF3)
  (2R,3R)-2,3-dihydroxy-3-methylpentanoate = (S)-3-methyl-2-oxopentanoate + H2O [RHEA:27694]
  (2R)-2,3-dihydroxy-3-methylbutanoate = 3-methyl-2-oxobutanoate + H2O [RHEA:24809]

Not placed at a step:
Other members. Genes: BD324DRAFT_625368 (A0A1Y1UIC2)
